Pathway: Carbon fixation pathways in prokaryotes - Stieleria neptunia
KEGG pathway snep00720
Organism: Stieleria neptunia (Prokaryotes > Bacteria > Planctomycetota > Stieleria)
The steps and any description are KEGG's general ones. This genome's genes are matched to them by orthology.
Class: Metabolism > Energy metabolism

Carbon fixation is an important pathway for autotrophs living in various environments. Plants and cyanobacteria fix CO2 as organic compounds using solar energy mainly by the reductive pentose phosphate cycle (also called Calvin cycle, Calvin-Benson cycle, or Calvin-Benson-Bassham cycle). There are, at least, five additional carbon fixation pathways known to exist in autotrophic bacteria and archaea, which differ in reducing compounds, energy source, and oxygen sensitivity of enzymes. (i) The reductive citric acid cycle (Arnon-Buchanan cycle) is found in microaerophiles and anaerobes, such as green sulfur bacteria. In one complete turn of this cycle, four molecules of CO2 are fixed by the enzymes that are sensitive to oxygen, resulting in the production of one molecule of oxaloacetate, which is itself an intermediate of the cycle. (ii) The reductive acetyl-CoA pathway (Wood-Ljungdahl pathway) is found in strictly anaerobic bacteria and archaea (Proteobacteria, Planctomycetes, Spirochaetes, and Euryarchaeota), some of which are methane-forming. A bifunctional enzyme, carbon monoxide dehydrogenase/acetyl-CoA synthase, catalyzes the reactions from CO2 to CO and from CO2 to a methyl group, and then to generate acetyl-CoA. (iii) The 3-hydroxypropionate bicycle is found in some green non-sulphur bacteria of the family Chloroflexaceae. In one complete turn of this bicycle, three molecules of bicarbonate are converted into one molecule of pyruvate. In addition, this bicycle provides the secondary benefit of useful intermediates for biosynthesis: acetyl-CoA, glyoxylate, and succinyl-CoA. (iv) The hydroxypropionate-hydroxybutyrate cycle is found in aerobic Crenarchaeota, Acidianus, Metallosphaera, and Sulfolobales. Some of the intermediates and the carboxylation reactions are the same as in the 3-hydroxypropionate bicycle. One complete turn of this cycle generates two molecules of acetyl-CoA, one of which is reutilized in the the cycle and the other is removed for cell material biosynthesis. (v) The dicarboxylate-hydroxybutyrate cycle was named after its intermediates: succinate (a kind of dicarboxylate) and hydroxybutyrate. This cycle has been found only in Ignicoccus hospitals, a strictly anaerobic hyperthermophilic archaea. Recent genome study suggests that this cycle may exist in Desulfurococcales (to which Ignicoccus belongs) and Thermoproteales (a taxon close to the origin of archaea). The first half of the cycle, from acetyl-CoA to succinate-CoA, corresponds to the reductive citric acid cycle and the latter half of the cycle, from succinate-CoA to two molecules of acetyl-CoA, corresponds to the hydroxypropionate-hydroxybutyrate cycle.

Phosphate acetyltransferase-acetate kinase pathway, acetyl-CoA => acetate (module M00579, complete in this genome)
1. Acetyl-CoA <=> Acetyl phosphate. Acetyl-CoA + Orthophosphate <=> CoA + Acetyl phosphate (R00230, EC 2.3.1.8). Catalysed by phosphate acetyltransferase: pta (Enr13x_41030); putative phosphotransacetylase: pduL (Enr13x_16550).
2. Acetyl phosphate <=> Acetate. ATP + Acetate <=> ADP + Acetyl phosphate (R00315, EC 2.7.2.1). Catalysed by acetate kinase: ackA_1 (Enr13x_16580), ackA_2 (Enr13x_41040).

Reductive citrate cycle (Arnon-Buchanan cycle) (module M00173, partly present)
1. Acetyl-CoA => Pyruvate. 2 Reduced ferredoxin + Acetyl-CoA + CO2 + 2 H+ <=> 2 Oxidized ferredoxin + Pyruvate + CoA (R01196, EC 1.2.7.1, 1.2.7.11). Catalysed by 2-oxoglutarate/2-oxoacid ferredoxin oxidoreductase subunit alpha: korA (Enr13x_40230); 2-oxoglutarate/2-oxoacid ferredoxin oxidoreductase subunit beta: korB (Enr13x_40240); pyruvate-ferredoxin/flavodoxin oxidoreductase: nifJ (Enr13x_23160). Alternatively: Pyruvate + CoA + Oxidized flavodoxin <=> Acetyl-CoA + CO2 + Reduced flavodoxin (R10866, EC 1.2.8.1). Catalysed by pyruvate-ferredoxin/flavodoxin oxidoreductase: nifJ.
2. Pyruvate => Phosphoenolpyruvate. ATP + Pyruvate + H2O <=> AMP + Phosphoenolpyruvate + Orthophosphate (R00199, EC 2.7.9.2). Catalysed by pyruvate, water dikinase: ppsA (Enr13x_26140). Alternatively: ATP + Pyruvate + Orthophosphate <=> AMP + Phosphoenolpyruvate + Diphosphate (R00206, EC 2.7.9.1). Catalysed by pyruvate, orthophosphate dikinase: ppdK (Enr13x_63080).
3. Phosphoenolpyruvate => Oxaloacetate. Reaction R00345. No gene is listed for this step.
* Alternative to steps 2-3: Pyruvate => Oxaloacetate. ATP + Pyruvate + HCO3- <=> ADP + Orthophosphate + Oxaloacetate (R00344, EC 6.4.1.1). Catalysed by pyruvate carboxylase: cfiB (Enr13x_27310); pyruvate carboxylase subunit B: cfiA (Enr13x_02240).
4. Oxaloacetate => (S)-Malate. (S)-Malate + NAD+ <=> Oxaloacetate + NADH + H+ (R00342, EC 1.1.1.37). Catalysed by malate dehydrogenase: mdh (Enr13x_58370).
5. (S)-Malate <=> Fumarate. (S)-Malate <=> Fumarate + H2O (R01082, EC 4.2.1.2). Catalysed by fumarate hydratase, class II: fumC (Enr13x_54110).
6. Fumarate <=> Succinate. Quinone + Succinate <=> Hydroquinone + Fumarate (R02164, EC 1.3.5.1). Catalysed by succinate dehydrogenase flavoprotein subunit: frdA (Enr13x_44480); succinate dehydrogenase iron-sulfur subunit: frdB (Enr13x_44470); succinate dehydrogenase cytochrome b subunit: sdhC (Enr13x_44490).
7. Succinate => Succinyl-CoA. ATP + Succinate + CoA <=> ADP + Orthophosphate + Succinyl-CoA (R00405, EC 6.2.1.5). Catalysed by succinyl-CoA synthetase alpha subunit: sucD_2 (Enr13x_59140); succinyl-CoA synthetase beta subunit: sucC (Enr13x_59130).
8. Succinyl-CoA => 2-Oxoglutarate. 2 Reduced ferredoxin + Succinyl-CoA + CO2 + 2 H+ <=> 2 Oxidized ferredoxin + 2-Oxoglutarate + CoA (R01197, EC 1.2.7.11, 1.2.7.3). Catalysed by 2-oxoglutarate/2-oxoacid ferredoxin oxidoreductase subunit alpha: korA; 2-oxoglutarate/2-oxoacid ferredoxin oxidoreductase subunit beta: korB.
9. 2-Oxoglutarate => Isocitrate. Isocitrate + NADP+ <=> 2-Oxoglutarate + CO2 + NADPH + H+ (R00267, EC 1.1.1.42). Catalysed by isocitrate dehydrogenase: icd (Enr13x_35250).
10. Isocitrate => cis-Aconitate. Isocitrate <=> cis-Aconitate + H2O (R01900, EC 4.2.1.3). Catalysed by aconitate hydratase A / 2-methylisocitrate dehydratase: acn (Enr13x_40410).
11. cis-Aconitate => Citrate. Citrate <=> cis-Aconitate + H2O (R01325, EC 4.2.1.3). Catalysed by aconitate hydratase A / 2-methylisocitrate dehydratase: acn.
12. Citrate => (3S)-Citryl-CoA. Reaction R01322. No gene is listed for this step.
13. (3S)-Citryl-CoA => Oxaloacetate + Acetyl-CoA. Reaction R00354. No gene is listed for this step.

Further reactions
* Acetyl-CoA => Malonyl-CoA. ATP + Acetyl-CoA + HCO3- <=> ADP + Orthophosphate + Malonyl-CoA (R00742, EC 6.4.1.2). Catalysed by acetyl-CoA carboxylase, biotin carboxylase subunit: accC (Enr13x_27720); acetyl-CoA carboxylase carboxyl transferase subunit alpha: accA (Enr13x_67120); acetyl-CoA carboxylase carboxyl transferase subunit beta: accD (Enr13x_01380); acetyl-CoA carboxylase biotin carboxyl carrier protein: accB (Enr13x_27730).
* (S)-Methylmalonyl-CoA => (R)-Methylmalonyl-CoA. (R)-Methylmalonyl-CoA <=> (S)-Methylmalonyl-CoA (R02765, EC 5.1.99.1). Catalysed by methylmalonyl-CoA/ethylmalonyl-CoA epimerase: Enr13x_12880, Enr13x_31610.
* (R)-Methylmalonyl-CoA <=> Succinyl-CoA (R00833, EC 5.4.99.2). Catalysed by methylmalonyl-CoA mutase: mutA (Enr13x_12890), mutB (Enr13x_12900).
* Acetoacetyl-CoA => Acetyl-CoA. 2 Acetyl-CoA <=> CoA + Acetoacetyl-CoA (R00238, EC 2.3.1.9). Catalysed by acetyl-CoA C-acetyltransferase: bktB (Enr13x_12830).
* 10-Formyltetrahydrofolate => 5,10-Methenyltetrahydrofolate. 5,10-Methenyltetrahydrofolate + H2O <=> 10-Formyltetrahydrofolate + H+ (R01655, EC 3.5.4.9). Catalysed by methylenetetrahydrofolate dehydrogenase (NADP+) / methenyltetrahydrofolate cyclohydrolase: folD (Enr13x_52240).
* 5,10-Methenyltetrahydrofolate => 5,10-Methylenetetrahydrofolate. 5,10-Methylenetetrahydrofolate + NADP+ <=> 5,10-Methenyltetrahydrofolate + NADPH (R01220, EC 1.5.1.5). Catalysed by methylenetetrahydrofolate dehydrogenase (NADP+) / methenyltetrahydrofolate cyclohydrolase: folD.
* 5,10-Methylenetetrahydrofolate => 5-Methyltetrahydrofolate. 5-Methyltetrahydrofolate + NAD+ <=> 5,10-Methylenetetrahydrofolate + NADH + H+ (R07168, EC 1.5.1.54). Catalysed by methylenetetrahydrofolate reductase (NADH): metF (Enr13x_18170).
* Acetate => Acetyl-CoA. ATP + Acetate + CoA <=> AMP + Diphosphate + Acetyl-CoA (R00235, EC 6.2.1.1). Catalysed by acetyl-CoA synthetase: acsA (Enr13x_46590).

Modules complete in this genome
* Phosphate acetyltransferase-acetate kinase pathway, acetyl-CoA => acetate (M00579)
